Hopanoid biosynthesis in Acetobacter aceti

Class: Secondary metabolite biosynthesis. Proteins placed by automatic annotation (unreviewed entries).

Other members. Genes: A0U92_11670 (A0A1U9KHV1)
